L-lysine biosynthesis via AAA pathway in Aspergillus novofumigatus IBT 16806

Class: Amino-acid biosynthesis. Proteins placed by automatic annotation (unreviewed entries).

Sub-pathway: L-alpha-aminoadipate from 2-oxoglutarate
Step 1 of 5: homocitrate synthase (EC 2.3.3.14). Genes: P174DRAFT_442594 (A0A2I1C539)
  acetyl-CoA + 2-oxoglutarate + H2O = (2R)-homocitrate + CoA + H(+) [RHEA:12929]
Step 3 of 5: homoaconitate hydratase (EC 4.2.1.36). Genes: P174DRAFT_438955 (A0A2I1CHP4)
  (2R,3S)-homoisocitrate = cis-homoaconitate + H2O [RHEA:15485]

Sub-pathway: L-lysine from L-alpha-aminoadipate (fungal route)
Step 1 of 3: L-aminoadipate-semialdehyde dehydrogenase (EC 1.2.1.31); L-2-aminoadipate reductase (EC 1.2.1.95). Genes: P174DRAFT_206150 (A0A2I1C4V2)
  (S)-2-amino-6-oxohexanoate + NAD(+) + H2O = L-2-aminoadipate + NADH + 2 H(+) [RHEA:12308]
  (S)-2-amino-6-oxohexanoate + NADP(+) + H2O = L-2-aminoadipate + NADPH + 2 H(+) [RHEA:12304]
  (S)-2-amino-6-oxohexanoate + AMP + diphosphate + NADP(+) = L-2-aminoadipate + NADPH + ATP + H(+) [RHEA:46936]
Step 3 of 3: saccharopine dehydrogenase (NAD(+), L-lysine-forming) (EC 1.5.1.7). Genes: P174DRAFT_462657 (A0A2I1C3L7)
  L-saccharopine + NAD(+) + H2O = L-lysine + 2-oxoglutarate + NADH + H(+) [RHEA:12440]
